A KEGG organism pathway
Organism: Arachidicoccus ginsenosidivorans (Prokaryotes > Bacteria > Bacteroidota > Arachidicoccus)
Genes are placed on KEGG's reference pathway by orthology. The organism may not use every step.

## Reaction sequence 1 (genes listed for only part of it)
1) D-Glyceraldehyde 3-phosphate + Pyruvate <=> 1-Deoxy-D-xylulose 5-phosphate. Pyruvate + D-Glyceraldehyde 3-phosphate <=> 1-Deoxy-D-xylulose 5-phosphate + CO2 (R05636, EC 2.2.1.7). Catalysed by 1-deoxy-D-xylulose-5-phosphate synthase: FSB73_09980.
2) 1-Deoxy-D-xylulose 5-phosphate => 2-C-Methyl-D-erythritol 4-phosphate. 2-C-Methyl-D-erythritol 4-phosphate + NADP+ <=> 1-Deoxy-D-xylulose 5-phosphate + NADPH + H+ (R05688, EC 1.1.1.267). Catalysed by 1-deoxy-D-xylulose-5-phosphate reductoisomerase: FSB73_05440.
3) 2-C-Methyl-D-erythritol 4-phosphate => 4-(Cytidine 5'-diphospho)-2-C-methyl-D-erythritol. 2-C-Methyl-D-erythritol 4-phosphate + CTP <=> 4-(Cytidine 5'-diphospho)-2-C-methyl-D-erythritol + Diphosphate (R05633, EC 2.7.7.60). Catalysed by 2-C-methyl-D-erythritol 4-phosphate cytidylyltransferase: FSB73_06625.
4) 4-(Cytidine 5'-diphospho)-2-C-methyl-D-erythritol => 2-Phospho-4-(cytidine 5'-diphospho)-2-C-methyl-D-erythritol. 4-(Cytidine 5'-diphospho)-2-C-methyl-D-erythritol + ATP <=> 2-Phospho-4-(cytidine 5'-diphospho)-2-C-methyl-D-erythritol + ADP (R05634, EC 2.7.1.148). Catalysed by 4-diphosphocytidyl-2-C-methyl-D-erythritol kinase: ispE (FSB73_14260).
5) 2-Phospho-4-(cytidine 5'-diphospho)-2-C-methyl-D-erythritol => 2-C-Methyl-D-erythritol 2,4-cyclodiphosphate. 2-Phospho-4-(cytidine 5'-diphospho)-2-C-methyl-D-erythritol <=> 2-C-Methyl-D-erythritol 2,4-cyclodiphosphate + CMP (R05637, EC 4.6.1.12). Catalysed by 2-C-methyl-D-erythritol 2,4-cyclodiphosphate synthase: FSB73_18310.
6) 2-C-Methyl-D-erythritol 2,4-cyclodiphosphate => 1-Hydroxy-2-methyl-2-butenyl 4-diphosphate. 2-C-Methyl-D-erythritol 2,4-cyclodiphosphate + 2 Reduced ferredoxin <=> 1-Hydroxy-2-methyl-2-butenyl 4-diphosphate + H2O + 2 Oxidized ferredoxin (R08689, EC 1.17.7.1). Catalysed by (E)-4-hydroxy-3-methylbut-2-enyl-diphosphate synthase: ispG (FSB73_17050). Alternatively: 1-Hydroxy-2-methyl-2-butenyl 4-diphosphate + H2O + Oxidized flavodoxin <=> 2-C-Methyl-D-erythritol 2,4-cyclodiphosphate + Reduced flavodoxin (R10859, EC 1.17.7.3). Catalysed by (E)-4-hydroxy-3-methylbut-2-enyl-diphosphate synthase: ispG.
7) 1-Hydroxy-2-methyl-2-butenyl 4-diphosphate => Isopentenyl diphosphate. 1-Hydroxy-2-methyl-2-butenyl 4-diphosphate + 2 Reduced ferredoxin + 2 H+ <=> Isopentenyl diphosphate + 2 Oxidized ferredoxin + H2O (R05884, EC 1.17.7.4). Catalysed by 4-hydroxy-3-methylbut-2-en-1-yl diphosphate reductase: FSB73_17565.
8) Isopentenyl diphosphate <=> Dimethylallyl diphosphate. Reaction R01123. No gene is listed for this step.

## Reaction sequence 2
1) Dimethylallyl diphosphate + Isopentenyl diphosphate => Geranyl diphosphate. Dimethylallyl diphosphate + Isopentenyl diphosphate <=> Diphosphate + Geranyl diphosphate (R01658, EC 2.5.1.1). Catalysed by geranylgeranyl diphosphate synthase, type II: FSB73_15400.
2) Geranyl diphosphate + Isopentenyl diphosphate => trans,trans-Farnesyl diphosphate. Geranyl diphosphate + Isopentenyl diphosphate <=> Diphosphate + trans,trans-Farnesyl diphosphate (R02003, EC 2.5.1.10). Catalysed by geranylgeranyl diphosphate synthase, type II: FSB73_15400.
3) trans,trans-Farnesyl diphosphate + Isopentenyl diphosphate => Geranylgeranyl diphosphate. trans,trans-Farnesyl diphosphate + Isopentenyl diphosphate <=> Diphosphate + Geranylgeranyl diphosphate (R02061, EC 2.5.1.29). Catalysed by geranylgeranyl diphosphate synthase, type II: FSB73_15400.

## Further reactions
  Acetyl-CoA <=> Acetoacetyl-CoA. 2 Acetyl-CoA <=> CoA + Acetoacetyl-CoA (R00238, EC 2.3.1.9). Catalysed by acetyl-CoA C-acetyltransferase: FSB73_01215.
  trans-Anhydromevalonate 5-phosphate => Isopentenyl phosphate. trans-Anhydromevalonate 5-phosphate <=> Isopentenyl phosphate + CO2 (R12895, EC 4.1.1.126). Catalysed by flavin prenyltransferase: FSB73_05220.
  1-Hydroxy-2-methyl-2-butenyl 4-diphosphate => Dimethylallyl diphosphate. Dimethylallyl diphosphate + 2 Oxidized ferredoxin + H2O <=> 1-Hydroxy-2-methyl-2-butenyl 4-diphosphate + 2 Reduced ferredoxin + 2 H+ (R08210, EC 1.17.7.4). Catalysed by 4-hydroxy-3-methylbut-2-en-1-yl diphosphate reductase: FSB73_17565.
  trans,trans-Farnesyl diphosphate => di-trans,poly-cis-Undecaprenyl diphosphate. trans,trans-Farnesyl diphosphate + 8 Isopentenyl diphosphate <=> di-trans,poly-cis-Undecaprenyl diphosphate + 8 Diphosphate (R06447, EC 2.5.1.31). Catalysed by undecaprenyl diphosphate synthase: FSB73_11235.
  trans,trans-Farnesyl diphosphate => all-trans-Octaprenyl diphosphate. trans,trans-Farnesyl diphosphate + 5 Isopentenyl diphosphate <=> all-trans-Octaprenyl diphosphate + 5 Diphosphate (R09248, EC 2.5.1.90). Catalysed by octaprenyl-diphosphate synthase: FSB73_06675.

Name of this pathway: Terpenoid backbone biosynthesis - Arachidicoccus ginsenosidivorans
KEGG pathway agi00900
Class: Metabolism > Metabolism of terpenoids and polyketides

Terpenoids, also known as isoprenoids, are a large class of natural products consisting of isoprene (C5) units. There are two biosynthetic pathways, the mevalonate pathway and the non-mevalonate pathway or the MEP/DOXP pathway, for the terpenoid building blocks: isopentenyl diphosphate (IPP) and dimethylallyl diphosphate (DMAPP). The action of prenyltransferases then generates higher-order building blocks: geranyl diphosphate (GPP), farsenyl diphosphate (FPP), and geranylgeranyl diphosphate (GGPP), which are the precursors of monoterpenoids (C10), sesquiterpenoids (C15), and diterpenoids (C20), respectively. Condensation of these building blocks gives rise to the precursors of sterols (C30) and carotenoids (C40). The MEP/DOXP pathway is absent in higher animals and fungi, but in green plants the MEP/DOXP and mevalonate pathways co-exist in separate cellular compartments. The MEP/DOXP pathway, operating in the plastids, is responsible for the formation of essential oil monoterpenes and linalyl acetate, some sesquiterpenes, diterpenes, and carotenoids and phytol. The mevalonate pathway, operating in the cytosol, gives rise to triterpenes, sterols, and most sesquiterpenes.
